Organism: Methanocella conradii HZ254. Proteins placed by automatic annotation (unreviewed entries).

Sub-pathway: 2-oxobutanoate from pyruvate
Step 1 of 3: (R)-citramalate synthase (EC 2.3.3.21). Genes: cimA (Mtc_0210, H8I8C8)
  pyruvate + acetyl-CoA + H2O = (3R)-citramalate + CoA + H(+) [RHEA:19045]

Sub-pathway: L-isoleucine from 2-oxobutanoate
Step 1 of 4: acetolactate synthase (EC 2.2.1.6). Genes: ilvB (Mtc_0211, H8I8C9), ilvN (Mtc_0212, H8I8D0)
  2 pyruvate + H(+) = (2S)-2-acetolactate + CO2 [RHEA:25249]
Step 2 of 4: ketol-acid reductoisomerase (NADP(+)) (EC 1.1.1.86); ketol-acid reductoisomerase [NAD(P)(+)] (EC 1.1.1.383); ketol-acid reductoisomerase (NAD(+)) (EC 1.1.1.382). Genes: ilvC (Mtc_0561, H8I5K7)
  (2R)-2,3-dihydroxy-3-methylbutanoate + NADP(+) = (2S)-2-acetolactate + NADPH + H(+) [RHEA:22068]
  (2R,3R)-2,3-dihydroxy-3-methylpentanoate + NADP(+) = (S)-2-ethyl-2-hydroxy-3-oxobutanoate + NADPH + H(+) [RHEA:13493]
  (2R)-2,3-dihydroxy-3-methylbutanoate + NAD(+) = (2S)-2-acetolactate + NADH + H(+) [RHEA:30627]
Step 3 of 4: dihydroxy-acid dehydratase (EC 4.2.1.9). Genes: ilvD-2 (Mtc_0830, H8IAB7)
  (2R,3R)-2,3-dihydroxy-3-methylpentanoate = (S)-3-methyl-2-oxopentanoate + H2O [RHEA:27694]
  (2R)-2,3-dihydroxy-3-methylbutanoate = 3-methyl-2-oxobutanoate + H2O [RHEA:24809]
Step 4 of 4: branched-chain-amino-acid transaminase (EC 2.6.1.42). Genes: ilvE (Mtc_0132, H8I6L2)
  L-leucine + 2-oxoglutarate = 4-methyl-2-oxopentanoate + L-glutamate [RHEA:18321]
  L-valine + 2-oxoglutarate = 3-methyl-2-oxobutanoate + L-glutamate [RHEA:24813]
  L-isoleucine + 2-oxoglutarate = (S)-3-methyl-2-oxopentanoate + L-glutamate [RHEA:24801]

Pathway: L-isoleucine biosynthesis (amino-acid biosynthesis) in Methanocella conradii HZ254.
